EMBL GEMs Sphingobium phenoxybenzoativorans SC 3: Fatty Acid Degradation
Organism: Sphingobium phenoxybenzoativorans SC 3
3 reactions and 7 genes.
The model file names no subsystems; reactions are grouped by the subsystem or pathway that their identifiers have in BiGG, VMH, KEGG or MetaCyc, so a group may be only a fragment of its pathway.

- Crotonoyl-CoA + H+ + NADH -> Butanoyl-CoA + NAD+ in the cytosol. Acyl-CoA dehydrogenase (butanoyl-CoA) (EC 1.3.99.2), encoded by WP_070152410.1 or WP_070153608.1 or WP_070154158.1 or WP_070157798.1.
- H+ + Trans-Hex-2-enoyl-CoA + NADH -> Hexanoyl-CoA (n-C6:0CoA) + NAD+ in the cytosol. Acyl-CoA dehydrogenase (hexanoyl-CoA) (EC 1.3.1.44), encoded by WP_070152410.1 or WP_070157798.1.
- ATP + CoA + Tetradecanoate (n-C14:0) -> AMP + Diphosphate + Tetradecanoyl-CoA (n-C14:0CoA) in the cytosol. Fatty acid  CoA ligase  tetradecanoate, encoded by WP_070152379.1 or WP_070154771.1 or WP_070157679.1.